Organism: Fragilariopsis cylindrus CCMP1102. Proteins placed by automatic annotation (unreviewed entries).

Sub-pathway: sn-glycerol 3-phosphate from glycerol
Step 1 of 1: glycerol kinase (EC 2.7.1.30). Genes: FRACYDRAFT_209415 (A0A1E7F9D7)
  glycerol + ATP = sn-glycerol 3-phosphate + ADP + H(+) [RHEA:21644]

Not placed at a step:
Other members. Genes: FRACYDRAFT_185794 (A0A1E7FDR4)

Pathway: glycerol degradation via glycerol kinase pathway (polyol metabolism) in Fragilariopsis cylindrus CCMP1102.
